Organism: Lacipirellula parvula PX69, genome GCF_009177095.1 (Planctomycetota); 9 of 9 orthologous groups of one pathway present.

- NadB, Aspartate oxidase (COG0029; EC 1.4.3.16): PLANPX_RS22435 (WP_152100887.1, 535 aa)
- NadA, Quinolinate synthase (COG0379; EC 2.5.1.72): PLANPX_RS01060 (WP_152096936.1, 379 aa)
- NadC, Nicotinate-nucleotide pyrophosphorylase (COG0157; EC 2.4.2.19): PLANPX_RS19185 (WP_152100290.1, 310 aa)
- PncB, Nicotinate phosphoribosyltransferase (COG1488; EC 6.3.4.21): PLANPX_RS22835 (WP_152100961.1, 498 aa)
- NadD, Nicotinate mononucleotide adenylyltransferase (COG1057; EC 2.7.7.18): PLANPX_RS01635 (WP_152097040.1, 207 aa), PLANPX_RS02545 (WP_152097204.1, 401 aa)
- NadE, NAD+ synthase (COG0171; EC 6.3.1.5): PLANPX_RS10035 (WP_152098600.1, 664 aa), PLANPX_RS22825 (WP_152100959.1, 661 aa)
- NadR, Nicotinamide mononucleotide adenylyltransferase (COG1056; EC 2.7.7.1): PLANPX_RS22790 (WP_152100952.1, 328 aa)
- PncC, Nicotinamide mononucleotide deamidase (COG1546; EC 3.5.1.42): PLANPX_RS10040 (WP_152098601.1, 422 aa)
- NadR3, Ribosylnicotinamide kinase (COG3172; EC 2.7.1.22): PLANPX_RS22790 (WP_152100952.1, 328 aa)

Pathway or system: NAD biosynthesis.
